Organism: Indolivaga capnocytophagoides. Proteins placed by automatic annotation (unreviewed entries).

Sub-pathway: CMP-3-deoxy-D-manno-octulosonate from 3-deoxy-D-manno-octulosonate and CTP
Step 1 of 1: 3-deoxy-manno-octulosonate cytidylyltransferase (EC 2.7.7.38). Genes: kdsB (E2605_00170, A0A4Y8L8B1)
  3-deoxy-alpha-D-manno-oct-2-ulosonate + CTP = CMP-3-deoxy-beta-D-manno-octulosonate + diphosphate [RHEA:23448]

Pathway: CMP-3-deoxy-D-manno-octulosonate biosynthesis (nucleotide-sugar biosynthesis) in Indolivaga capnocytophagoides.
